Organism: Davidia involucrata
Source: MapMan bin assignment (PLAZA 5.0)

Genes assigned to this bin (4):
Dinv30474, Dinv30267, Dinv38014, Dinv14242

MapMan bin: Chromatin organisation > post-translational histone modification > PRC1 bifunctional histone ubiquitination and methylation reader complex > core components > regulatory component EMF1
Identifier: 12.3.6.1.3
Parent bin: Chromatin organisation > post-translational histone modification > PRC1 bifunctional histone ubiquitination and methylation reader complex > core components
